Valine, leucine and isoleucine degradation in unclassified Roseburia (metagenomic species pangenome msp_0371)
Subsystem of Gut microbiome atlas model msp_0371, a genome-scale metabolic model of unclassified Roseburia (metagenomic species pangenome msp_0371). It holds 5 reactions.
The model file names no subsystems; reactions are grouped by the subsystem or pathway that their identifiers have in BiGG, VMH, KEGG or MetaCyc, so a group may be only a fragment of its pathway.

1. (R)-2-Methyl-3-oxopropanoyl-CoA CoA-carbonylmutase, EC 5.4.99.2
   L-methylmalonyl-CoA <=> Succinyl-CoA  (cytosol)

2. L-Leucine:2-oxoglutarate aminotransferase, EC 2.6.1.42, 2.6.1.6, 2.6.1.67
   2-Oxoglutarate + L-Leucine <=> L-Glutamate + 4MOP  (cytosol)

3. L-Valine:2-oxoglutarate aminotransferase, EC 2.6.1.42, 2.6.1.6
   2-Oxoglutarate + L-Valine <=> L-Glutamate + 3-Methyl-2-oxobutanoate  (cytosol)

4. L-Isoleucine:2-oxoglutarate aminotransferase, EC 2.6.1.42
   2-Oxoglutarate + L-Isoleucine <=> L-Glutamate + 3MOP  (cytosol)

5. Propanoyl-CoA:carbon-dioxide ligase (ADP-forming), EC 6.4.1.3
   ATP + Propionyl-CoA + H2CO3 => ADP + Phosphate + H+ + D-methylmalonyl-CoA  (cytosol)